# Protein translocation > endoplasmic reticulum > GET post-translational insertion system > GET4-GET5 scaffold subcomplex

Organism: Triticum turgidum
Source: MapMan bin assignment (PLAZA 5.0)

Protein translocation > endoplasmic reticulum > GET post-translational insertion system > GET4-GET5 scaffold subcomplex > GET3-recruitment component GET4 (2):
TRITD3Av1G029940, TRITD3Bv1G034830

Protein translocation > endoplasmic reticulum > GET post-translational insertion system > GET4-GET5 scaffold subcomplex > component SGT2 (2):
TRITD2Av1G294120, TRITD2Bv1G263470

Identifier: 23.3.2.3
Parent bin: Protein translocation > endoplasmic reticulum > GET post-translational insertion system
Child terms with annotated genes: Protein translocation > endoplasmic reticulum > GET post-translational insertion system > GET4-GET5 scaffold subcomplex > GET3-recruitment component GET4 (2); Protein translocation > endoplasmic reticulum > GET post-translational insertion system > GET4-GET5 scaffold subcomplex > component SGT2 (2)
